Bacterial secretion system - Sedimentisphaera cyanobacteriorum L21-RPul-D3
KEGG pathway pbu03070
Organism: Sedimentisphaera cyanobacteriorum L21-RPul-D3 (Prokaryotes > Bacteria > Planctomycetota > Sedimentisphaera)
Genes are placed on KEGG's reference pathway by orthology. The organism may not use every step.
Class: Environmental Information Processing > Membrane transport

Gram-negative bacteria secrete a wide range of proteins whose functions include biogenesis of organelles, such as pilli and flagella, nutrient acquisition, virulence, and efflux of drugs and other toxins. Six distinct secretion systems have been shown to mediate protein export through the inner and outer membranes of Gram-negative bacteria. These pathways are highly conserved throughout the Gram-negative bacterial species. In Gram-positive bacteria, secreted proteins are commonly translocated across the single membrane by the Sec pathway or the two-arginine (Tat) pathway.

## Genes
* oprM (L21SP3_01011): Outer membrane protein OprM precursor [K12340]
* bepC (L21SP3_01807): Outer membrane efflux protein BepC precursor [K12340]
* gspD_1 (L21SP3_00925): Putative general secretion pathway protein D [K02453]
* gspD_2 (L21SP3_01190): Putative general secretion pathway protein D [K02453]
* epsF_1 (L21SP3_00934): General secretion pathway protein F [K02455]
* epsF_2 (L21SP3_01188): General secretion pathway protein F [K02455]
* xcpT_3 (L21SP3_00933): PilD-dependent protein PddA [K02456]
* xcpT_6 (L21SP3_01187): PilD-dependent protein PddA [K02456]
* L21SP3_00932: hypothetical protein [K02457]
* L21SP3_00931: type II secretion system protein I [K02458]
* L21SP3_00930: type II secretion system protein J [K02459]
* xpsE_1 (L21SP3_00935): Type II traffic warden ATPase [K02454; EC 7.4.2.8]
* epsE_1 (L21SP3_01189): Type II traffic warden ATPase [K02454; EC 7.4.2.8]
* L21SP3_02069: bifunctional preprotein translocase subunit SecD/SecF [K12257]
* L21SP3_02137: preprotein translocase subunit SecE [K03073]
* secG (L21SP3_01726): Preprotein translocase band 1 subunit [K03075]
* L21SP3_01217: preprotein translocase subunit SecY [K03076]
* L21SP3_02068: preprotein translocase subunit YajC [K03210]
* yidC (L21SP3_00399): Oxa1Ec [K03217]
* L21SP3_01838: preprotein translocase subunit SecA [K03070; EC 7.4.2.8]
* ftsY (L21SP3_00457): Signal recognition particle receptor FtsY [K03110]
* ffh (L21SP3_00362): Signal recognition particle protein [K03106; EC 3.6.5.4]
* tatAd (L21SP3_00541): Sec-independent protein translocase protein TatAd [K03116]
* tatC (L21SP3_01039): Sec-independent protein translocase protein TatC [K03118]
